Organism: Prosthecochloris aestuarii DSM 271, genome GCF_000020625.1 (Chlorobiota); 12 of 12 orthologous groups of one pathway present.

- ModA, ABC-type molybdate transport system, periplasmic component (COG0725): PAES_RS02090 (WP_012505008.1, 265 aa), PAES_RS08175 (WP_012506187.1, 242 aa)
- ModB, ABC-type molybdate transport system, permease component (COG4149): PAES_RS02100 (WP_012505010.1, 226 aa), PAES_RS08180 (WP_012506188.1, 230 aa)
- ModC, ABC-type molybdate transport system, ATPase component (COG4148): PAES_RS02095 (WP_012505009.1, 150 aa)
- MoaA, GTP 3',8-cyclase MoaA (COG2896; EC 4.1.99.22): PAES_RS10590 (WP_012506662.1, 336 aa)
- MoaC, Molybdenum cofactor biosynthesis enzyme MoaC (COG0315; EC 4.6.1.17): PAES_RS10585 (WP_012506661.1, 314 aa)
- MoaE, Molybdopterin synthase catalytic subunit MoaE (COG0314; EC 2.8.1.12): PAES_RS10570 (WP_012506658.1, 130 aa)
- MoaD, Molybdopterin synthase sulfur carrier subunit MoaD (COG1977; EC 2.8.1.12): PAES_RS10575 (WP_244147983.1, 79 aa)
- MobA, Molybdopterin-guanine dinucleotide biosynthesis protein A (COG0746; EC 2.7.7.77): PAES_RS10615 (WP_150084414.1, 387 aa)
- MobB, Molybdopterin-guanine dinucleotide biosynthesis adapter protein (COG1763): PAES_RS10615 (WP_150084414.1, 387 aa)
- ThiF, Molybdopterin biosynthesis adenylyltransferase (COG0476; EC 2.7.7.80): PAES_RS09215 (WP_012506392.1, 241 aa)
- MoeA, Molybdopterin Mo-transferase (COG0303; EC 2.10.1.1): PAES_RS10580 (WP_012506660.1, 408 aa)
- MoaB, Molybdopterin adenylyltransferase MoaB/MogA (COG0521; EC 2.7.7.75): PAES_RS10585 (WP_012506661.1, 314 aa)

Pathway or system: Molybdopterin biosynthesis.
